Pathway: Spliceosome - Cheilinus undulatus (humphead wrasse)
KEGG pathway cud03040
Organism: Cheilinus undulatus (humphead wrasse) (Eukaryotes > Animals > Fishes > other Teleostei)
Projected from a reference pathway through KEGG orthologs, so not all of it need apply to this organism.
Class: Genetic Information Processing > Transcription

After transcription, eukaryotic mRNA precursors contain protein-coding exons and noncoding introns. In the following splicing, introns are excised and exons are joined by a macromolecular complex, the spliceosome. The standard spliceosome is made up of five small nuclear ribonucleoproteins (snRNPs), U1, U2, U4, U5, and U6 snRNPs, and several spliceosome-associated proteins (SAPs). Spliceosomes are not a simple stable complex, but a dynamic family of particles that assemble on the mRNA precursor and help fold it into a conformation that allows transesterification to proceed. Various spliceosome forms (e.g. A-, B- and C-complexes) have been identified.

## Genes
  121503812: heat shock 70kDa protein 1/6/8 [K03283]
  hsc70 (121513278): heat shock 70kDa protein 1/6/8 [K03283]
  hspa1b (121517476): heat shock 70kDa protein 1/6/8 [K03283]
  hspa8 (121518798): heat shock 70kDa protein 1/6/8 [K03283]
  hspa8b (121527249): heat shock 70kDa protein 1/6/8 [K03283]
  121529442: heat shock 70kDa protein 1/6/8 [K03283]
  snw1 (121521850): SNW domain-containing protein 1 [K06063]
  ppie (121525819): peptidyl-prolyl cis-trans isomerase E [K09564; EC 5.2.1.8]
  ppih (121517863): peptidyl-prolyl cis-trans isomerase H [K09567; EC 5.2.1.8]
  prpf19 (121515952): pre-mRNA-processing factor 19 [K10599; EC 2.3.2.27]
  snrpb (121503728): small nuclear ribonucleoprotein B and B' [K11086]
  121521296: small nuclear ribonucleoprotein D1 [K11087]
  snrpd1 (121524301): small nuclear ribonucleoprotein D1 [K11087]
  snrpd3l (121525352): small nuclear ribonucleoprotein D3 [K11088]
  snrpa (121523248): U1 small nuclear ribonucleoprotein A [K11091]
  snrpa1 (121508203): U2 small nuclear ribonucleoprotein A' [K11092]
  snrnp70 (121529082): U1 small nuclear ribonucleoprotein 70kDa [K11093]
  snrpb2 (121507849): U2 small nuclear ribonucleoprotein B'' [K11094]
  snrpc (121503453): U1 small nuclear ribonucleoprotein C [K11095]
  snrpd2 (121515813): small nuclear ribonucleoprotein D2 [K11096]
  snrpe (121528363): small nuclear ribonucleoprotein E [K11097]
  snrpf (121505589): small nuclear ribonucleoprotein F [K11098]
  snrpg (121517052): small nuclear ribonucleoprotein G [K11099]
  sart1 (121507762): U4/U6.U5 tri-snRNP-associated protein 1 [K11984]
  lsm2 (121512330): U6 snRNA-associated Sm-like protein LSm2 [K12621]
  lsm3 (121507044): U6 snRNA-associated Sm-like protein LSm3 [K12622]
  lsm4 (121512014): U6 snRNA-associated Sm-like protein LSm4 [K12623]
  lsm5 (121527707): U6 snRNA-associated Sm-like protein LSm5 [K12624]
  lsm6 (121508079): U6 snRNA-associated Sm-like protein LSm6 [K12625]
  lsm7 (121511888): U6 snRNA-associated Sm-like protein LSm7 [K12626]
  lsm8 (121505548): U6 snRNA-associated Sm-like protein LSm8 [K12627]
  ppil1 (121528336): peptidyl-prolyl cis-trans isomerase-like 1 [K12733; EC 5.2.1.8]
  hnrnpa1b (121517652): heterogeneous nuclear ribonucleoprotein A1/A3 [K12741]
  hnrnpa3 (121522489): heterogeneous nuclear ribonucleoprotein A1/A3 [K12741]
  ddx46 (121519042): probable ATP-dependent RNA helicase DDX46 [K12811; EC 5.6.2.7]
  dhx16 (121513627): pre-mRNA-splicing factor ATP-dependent RNA helicase DHX16 [K12813; EC 5.6.2.6]
  dhx38 (121509380): pre-mRNA-splicing factor ATP-dependent RNA helicase PRP16 isoform X1 [K12815; EC 5.6.2.6]
  cdc40 (121521511): pre-mRNA-processing factor 17 [K12816]
  prpf18 (121514486): pre-mRNA-splicing factor 18 [K12817]
  dhx8 (121528014): ATP-dependent RNA helicase DHX8 [K12818; EC 5.6.2.6]
  slu7 (121515883): pre-mRNA-processing factor SLU7 [K12819]
  121505037: pre-mRNA-splicing factor ATP-dependent RNA helicase DHX15-like isoform X1 [K12820; EC 5.6.2.6]
  121508308: pre-mRNA-splicing factor ATP-dependent RNA helicase DHX15 [K12820; EC 5.6.2.6]
  prpf40a (121522834): pre-mRNA-processing factor 40 [K12821]
  rbm25b (121521318): RNA-binding protein 25 [K12822]
  rbm25a (121525795): RNA-binding protein 25 [K12822]
  121508372: probable ATP-dependent RNA helicase DDX5 [K12823; EC 5.6.2.7]
  121529574: probable ATP-dependent RNA helicase DDX5 isoform X1 [K12823; EC 5.6.2.7]
  121519087: transcription elongation regulator 1 [K12824]
  sf3a1 (121509601): splicing factor 3A subunit 1 [K12825]
  sf3a2 (121520334): splicing factor 3A subunit 2 [K12826]
  sf3a3 (121524560): splicing factor 3A subunit 3 [K12827]
  sf3b1 (121522248): splicing factor 3B subunit 1 isoform X1 [K12828]
  sf3b2 (121505078): splicing factor 3B subunit 2 [K12829]
  sf3b3 (121515169): splicing factor 3B subunit 3 [K12830]
  sf3b4 (121524045): splicing factor 3B subunit 4 [K12831]
  sf3b5 (121511306): splicing factor 3B subunit 5 [K12832]
  sf3b6 (121521571): pre-mRNA branch site protein p14 [K12833]
  phf5a (121528614): PHD finger-like domain-containing protein 5A [K12834]
  ddx42 (121503881): ATP-dependent RNA helicase DDX42 isoform X1 [K12835; EC 5.6.2.7]
  121506331: splicing factor U2AF 35 kDa subunit [K12836]
  u2af1 (121522719): splicing factor U2AF 35 kDa subunit [K12836]
  u2af2a (121513680): splicing factor U2AF 65 kDa subunit [K12837]
  121529087: splicing factor U2AF 65 kDa subunit [K12837]
  puf60a (121519915): poly(U)-binding-splicing factor PUF60 [K12838]
  puf60b (121527197): poly(U)-binding-splicing factor PUF60 [K12838]
  smndc1 (121511383): survival of motor neuron-related-splicing factor 30 [K12839]
  rbm17 (121505834): splicing factor 45 [K12840]
  cherp (121512565): calcium homeostasis endoplasmic reticulum protein [K12841]
  zgc:163098 (121518572): U2-associated protein SR140 [K12842]
  121527427: U2-associated protein SR140 [K12842]
  prpf3 (121514023): U4/U6 small nuclear ribonucleoprotein PRP3 [K12843]
  prpf31 (121513051): U4/U6 small nuclear ribonucleoprotein PRP31 [K12844]
  snu13b (121528456): U4/U6 small nuclear ribonucleoprotein SNU13 [K12845]
  snrnp27 (121509394): U4/U6.U5 tri-snRNP-associated protein 3 [K12846]
  usp39 (121510298): U4/U6.U5 tri-snRNP-associated protein 2 [K12847]
  zmat2 (121519070): U4/U6.U5 tri-snRNP component SNU23 [K12848]
  prpf38a (121512326): pre-mRNA-splicing factor 38A [K12849]
  prpf38b (121520305): pre-mRNA-splicing factor 38B [K12850]
  eftud2 (121503547): 116 kDa U5 small nuclear ribonucleoprotein component [K12852]
  snrnp200 (121509614): U5 small nuclear ribonucleoprotein 200 kDa helicase [K12854; EC 5.6.2.6]
  prpf6 (121517586): pre-mRNA-processing factor 6 [K12855]
  prpf8 (121519414): pre-mRNA-processing factor 8 [K12856]
  snrnp40 (121524005): Prp8 binding protein [K12857]
  ddx23 (121518050): probable ATP-dependent RNA helicase DDX23 [K12858; EC 5.6.2.7]
  txnl4a (121506634): U5 snRNP protein, DIM1 family [K12859]
  cdc5l (121510587): pre-mRNA-splicing factor CDC5/CEF1 [K12860]
  bcas2 (121517611): pre-mRNA-splicing factor SPF27 [K12861]
  plrg1 (121507846): pleiotropic regulator 1 [K12862]
  cwc15 (121518978): protein CWC15 [K12863]
  ctnnbl1 (121517589): beta-catenin-like protein 1 [K12864]
  pqbp1 (121517693): polyglutamine-binding protein 1 [K12865]
  wbp11 (121504002): WW domain-binding protein 11 [K12866]
  xab2 (121503674): pre-mRNA-splicing factor SYF1 [K12867]
  syf2 (121525888): pre-mRNA-splicing factor SYF2 [K12868]
  crnkl1 (121521646): crooked neck-like protein 1 [K12869]
  isy1 (121506842): pre-mRNA-splicing factor ISY1 [K12870]
  ccdc12 (121513142): coiled-coil domain-containing protein 12 [K12871]
  rbm22 (121516583): pre-mRNA-splicing factor RBM22/SLT11 [K12872]
  bud31 (121503407): bud site selection protein 31 [K12873]
  aqr (121526370): intron-binding protein aquarius [K12874]
  acin1b (121504276): apoptotic chromatin condensation inducer in the nucleus [K12875]
  acin1a (121520498): apoptotic chromatin condensation inducer in the nucleus [K12875]
  rbm8a (121513686): RNA-binding protein 8A [K12876]
  magoh (121512409): protein mago nashi [K12877]
  thoc1 (121520300): THO complex subunit 1 [K12878]
  thoc2 (121519336): THO complex subunit 2 [K12879]
  thoc3 (121516002): THO complex subunit 3 [K12880]
  alyref (121503333): THO complex subunit 4 [K12881]
  121509164: THO complex subunit 4 [K12881]
  ncbp1 (121516842): nuclear cap-binding protein subunit 1 [K12882]
  ncbp2 (121512617): nuclear cap-binding protein subunit 2 [K12883]
  rbmx (121516422): heterogeneous nuclear ribonucleoprotein G [K12885]
  hnrnpk (121509291): heterogeneous nuclear ribonucleoprotein K [K12886]
  hnrpkl (121525135): heterogeneous nuclear ribonucleoprotein K [K12886]
  hnrnpm (121512286): heterogeneous nuclear ribonucleoprotein M [K12887]
  hnrnpub (121521893): heterogeneous nuclear ribonucleoprotein U [K12888]
  srsf1b (121518607): serine/arginine-rich splicing factor 1 [K12890]
  srsf1a (121519953): serine/arginine-rich splicing factor 1 [K12890]
  srsf2b (121503750): serine/arginine-rich splicing factor 2/8 [K12891]
  srsf2a (121528265): serine/arginine-rich splicing factor 2/8 [K12891]
  srsf3a (121506911): serine/arginine-rich splicing factor 3 [K12892]
  srsf3b (121507011): serine/arginine-rich splicing factor 3 [K12892]
  121517647: serine/arginine-rich splicing factor 4/5/6 [K12893]
  srsf5b (121521310): serine/arginine-rich splicing factor 4/5/6 [K12893]
  srsf4 (121524008): serine/arginine-rich splicing factor 4/5/6 [K12893]
  srsf5a (121526167): serine/arginine-rich splicing factor 4/5/6 [K12893]
  srsf7a (121521973): serine/arginine-rich splicing factor 7 [K12896]
  tra2b (121522648): transformer-2 protein [K12897]
  tra2a (121524007): transformer-2 protein [K12897]
  121526737: transformer-2 protein [K12897]
  121524002: serine/arginine-rich splicing factor 10 [K12900]
  eif4a3 (121508381): eukaryotic initiation factor 4A-III [K13025; EC 5.6.2.7]
  sf1 (121504837): splicing factor 1 [K13095]
  fus (121503563): RNA-binding protein FUS [K13098]
  taf15 (121520142): RNA-binding protein FUS [K13098]
  gpkow (121517692): G patch domain and KOW motifs-containing protein [K13101]
  bud13 (121518346): pre-mRNA-splicing factor CWC26 [K13106]
  rbmx2 (121518547): RNA-binding motif protein, X-linked 2 [K13107]
  snip1 (121514332): smad nuclear-interacting protein 1 [K13108]
  thoc5 (121510523): THO complex subunit 5 [K13174]
  thoc6 (121503575): THO complex subunit 6 [K13175]
  thoc7 (121507130): THO complex subunit 7 [K13176]
  121518229: U5 spliceosomal RNA [K14279]
  121521990: U5 spliceosomal RNA [K14279]
  121528958: U5 spliceosomal RNA [K14279]
  121528960: U5 spliceosomal RNA [K14279]
  121528964: U5 spliceosomal RNA [K14279]
  121528971: U5 spliceosomal RNA [K14279]
  121528972: U5 spliceosomal RNA [K14279]
  121528975: U5 spliceosomal RNA [K14279]
  121528983: U5 spliceosomal RNA [K14279]
  121527451: U6 spliceosomal RNA [K14280]
  casc3 (121529625): protein CASC3 [K14323]
  srsf9 (121525014): serine/arginine-rich splicing factor 9 [K21123]
  cwc25 (121507867): pre-mRNA-splicing factor CWC25 [K28450]
  yju2 (121526324): splicing factor YJU2 [K28527]
